Photosynthesis > photophosphorylation > chlororespiration > NADH dehydrogenase-like (NDH) complex > lumen subcomplex L > component PnsL1
Daucus carota, MapMan bin assignment (PLAZA 5.0)

Identifier: 1.1.8.1.4.1
Parent bin: Photosynthesis > photophosphorylation > chlororespiration > NADH dehydrogenase-like (NDH) complex > lumen subcomplex L

Genes assigned to this bin (1):
- DCAR_015210
